L-proline biosynthesis in Novosphingobium flavum

Class: Amino-acid biosynthesis. Proteins placed by automatic annotation (unreviewed entries).

Sub-pathway: L-glutamate 5-semialdehyde from L-glutamate
Step 1 of 2: glutamate 5-kinase (EC 2.7.2.11). Genes: proB (H7F51_00535, A0A7X1FNC1)
  L-glutamate + ATP = L-glutamyl 5-phosphate + ADP [RHEA:14877]
Step 2 of 2: glutamate-5-semialdehyde dehydrogenase (EC 1.2.1.41). Genes: proA (H7F51_03130, A0A7X1FPK4)
  L-glutamate 5-semialdehyde + phosphate + NADP(+) = L-glutamyl 5-phosphate + NADPH + H(+) [RHEA:19541]

Sub-pathway: L-proline from L-glutamate 5-semialdehyde
Step 1 of 1: pyrroline-5-carboxylate reductase (EC 1.5.1.2). Genes: proC (H7F51_00505, A0A7X1KKB0)
  L-proline + NADP(+) = (S)-1-pyrroline-5-carboxylate + NADPH + 2 H(+) [RHEA:14109]
  L-proline + NAD(+) = (S)-1-pyrroline-5-carboxylate + NADH + 2 H(+) [RHEA:14105]
